MapMan bin: Protein translocation > nucleus > nucleocytoplasmic transport > cargo receptor activities > import karyopherin (IMB1)
Species: Eragrostis curvula
Database: MapMan bin assignment (PLAZA 5.0)
Identifier: 23.5.1.2.2
Parent bin: Protein translocation > nucleus > nucleocytoplasmic transport > cargo receptor activities

Genes assigned to this bin (2):
- EJB05_00969
- EJB05_35035
